AGORA2 Parasutterella excrementihominis YIT 11859: Tryptophan metabolism
Organism: Parasutterella excrementihominis YIT 11859
3 reactions and 2 genes.
Reactions are grouped by the subsystem they have in other AGORA2 strains.

1. tryptophan synthase (indoleglycerol phosphate) (TRPS1), EC 4.2.1.20
   C-(3-Indolyl)-glycerol 3-phosphate + L-serine → Glyceraldehyde 3-phosphate + Water + L-tryptophan  (cytoplasm)
   Genes: 762966.3.1631_11.peg

2. tryptophan synthase (indoleglycerol phosphate) (TRPS3), EC 4.1.2.8, 4.2.1.20
   C-(3-Indolyl)-glycerol 3-phosphate → Glyceraldehyde 3-phosphate + Indole  (cytoplasm)
   Genes: 762966.3.peg.1631

3. tryptophan synthase (indole) (TRPS2), EC 4.2.1.122, 4.2.1.20
   Indole + L-serine → Water + L-tryptophan  (cytoplasm)
   Genes: 762966.3.peg.1631